Coenzyme metabolism > NAD/NADP biosynthesis > Preiss-Handler salvage pathway
Physcomitrium patens, MapMan bin assignment (PLAZA 5.0)

Identifier: 7.9.2
Parent bin: Coenzyme metabolism > NAD/NADP biosynthesis
Child terms with annotated genes: Coenzyme metabolism > NAD/NADP biosynthesis > Preiss-Handler salvage pathway > nicotinamidase (NIC) (2); Coenzyme metabolism > NAD/NADP biosynthesis > Preiss-Handler salvage pathway > nicotinate phosphoribosyltransferase (NAPRT) (1)

Coenzyme metabolism > NAD/NADP biosynthesis > Preiss-Handler salvage pathway > nicotinamidase (NIC) (2):
LOC112289297 LOC112295564

Coenzyme metabolism > NAD/NADP biosynthesis > Preiss-Handler salvage pathway > nicotinate phosphoribosyltransferase (NAPRT) (1):
LOC112277002
